Organism: Oxalicibacterium solurbis. Proteins placed by automatic annotation (unreviewed entries).

Sub-pathway: FAD from FMN
Step 1 of 1: FAD synthase (EC 2.7.7.2); riboflavin kinase (EC 2.7.1.26). Genes: ribF (GCM10011430_06730, A0A8J3ATP5)
  FMN + ATP + H(+) = FAD + diphosphate [RHEA:17237]
  riboflavin + ATP = FMN + ADP + H(+) [RHEA:14357]

Pathway: FAD biosynthesis (cofactor biosynthesis) in Oxalicibacterium solurbis.
